Organism: Beta vulgaris subsp. vulgaris
Source: MapMan bin assignment (MapMan store resource 534)

Genes assigned to this bin (3):
- bv5_106350_jqor
- bv4_074610_dwrs
- bv9_218720_kmok

MapMan bin: Cell division > cell cycle organisation > sister chromatid separation > cohesin regulator complex > mitotic-specific Kleisin-type component SCC1
Identifier: 13.2.5.1.3
Parent bin: Cell division > cell cycle organisation > sister chromatid separation > cohesin regulator complex
